EMBL GEMs Nocardia jiangxiensis NBRC 101359: Amino acids and related molecules
Organism: Nocardia jiangxiensis NBRC 101359
5 reactions and 2 genes.
The model file names no subsystems; reactions are grouped by the subsystem or pathway that their identifiers have in BiGG, VMH, KEGG or MetaCyc, so a group may be only a fragment of its pathway.

- (R)-2,3-Dihydroxy-3-methylpentanoate → H2O + R 2 Oxo 3 methylpentanoate in the cytosol. Dihydroxy acid dehydratase  2 3 dihydroxy 3 methylpentanoate, encoded by WP_040823645.1.
- H2O + L-Isoleucine + NAD+ ⇌ H+ + NADH + Ammonium + R 2 Oxo 3 methylpentanoate in the cytosol. Isoleucine dehydrogenase (EC 1.4.1.20, 1.4.1.9), no gene assigned.
- H2O + S-Ribosyl-L-homocysteine → L-Homocysteine + D-Ribose in the cytosol. 5 deoxyribos 5 ylhomocysteinase (EC 4.4.1.21), no gene assigned.
- Reduced thioredoxin + L methionine R oxide → H2O + L-Methionine + Oxidized thioredoxin in the cytosol. L methionine R oxide reductase  trdrd, encoded by WP_040822868.1.
- Hydrogen peroxide + L-Methionine → H2O + L methionine R oxide in the cytosol. L methionine R oxide  H2O2, encoded by WP_040822868.1.

Genes: WP_040823645.1, WP_040822868.1